A KEGG organism pathway
Organism: Rhodococcus opacus PD630 (Prokaryotes > Bacteria > Actinomycetota > Rhodococcus)
The steps and any description are KEGG's general ones. This genome's genes are matched to them by orthology.

Reaction sequence 1:
1. Pyruvate => (S)-2-Acetolactate. (S)-2-Acetolactate + CO2 <=> 2 Pyruvate (R00226, EC 2.2.1.6). Catalysed by acetolactate synthase I/II/III large subunit: Pd630_LPD00207, Pd630_LPD00370, Pd630_LPD01005, Pd630_LPD01014, Pd630_LPD02328, Pd630_LPD03152, Pd630_LPD05360, Pd630_LPD12030; acetolactate synthase I/III small subunit: Pd630_LPD03153.
2. (S)-2-Acetolactate <=> 3-Hydroxy-3-methyl-2-oxobutanoic acid (R05071, EC 1.1.1.86). Catalysed by ketol-acid reductoisomerase: Pd630_LPD03156, Pd630_LPD04342.
3. 3-Hydroxy-3-methyl-2-oxobutanoic acid <=> (R)-2,3-Dihydroxy-3-methylbutanoate. (R)-2,3-Dihydroxy-3-methylbutanoate + NADP+ <=> 3-Hydroxy-3-methyl-2-oxobutanoic acid + NADPH + H+ (R04440, EC 1.1.1.86). Catalysed by ketol-acid reductoisomerase: Pd630_LPD03156, Pd630_LPD04342.
  Alternative to steps 2-3: (S)-2-Acetolactate => (R)-2,3-Dihydroxy-3-methylbutanoate. (R)-2,3-Dihydroxy-3-methylbutanoate + NADP+ <=> (S)-2-Acetolactate + NADPH + H+ (R04439, EC 1.1.1.86). Catalysed by ketol-acid reductoisomerase: Pd630_LPD03156, Pd630_LPD04342.
4. (R)-2,3-Dihydroxy-3-methylbutanoate => 3-Methyl-2-oxobutanoic acid. (R)-2,3-Dihydroxy-3-methylbutanoate <=> 3-Methyl-2-oxobutanoic acid + H2O (R04441, EC 4.2.1.9). Catalysed by dihydroxy-acid dehydratase: Pd630_LPD01604, Pd630_LPD03149.
5. 3-Methyl-2-oxobutanoic acid => L-Valine. L-Valine + 2-Oxoglutarate <=> 3-Methyl-2-oxobutanoic acid + L-Glutamate (R01214, EC 2.6.1.42). Catalysed by branched-chain amino acid aminotransferase: Pd630_LPD05244, Pd630_LPD07207.
6. New starting compound: 2-Oxobutanoate => (S)-2-Aceto-2-hydroxybutanoate. Pyruvate + 2-Oxobutanoate <=> (S)-2-Aceto-2-hydroxybutanoate + CO2 (R08648, EC 2.2.1.6). Catalysed by acetolactate synthase I/II/III large subunit: Pd630_LPD00207, Pd630_LPD00370, Pd630_LPD01005, Pd630_LPD01014, Pd630_LPD02328, Pd630_LPD03152, Pd630_LPD05360, Pd630_LPD12030; acetolactate synthase I/III small subunit: Pd630_LPD03153.
7. (S)-2-Aceto-2-hydroxybutanoate <=> (R)-3-Hydroxy-3-methyl-2-oxopentanoate (R05069, EC 1.1.1.86). Catalysed by ketol-acid reductoisomerase: Pd630_LPD03156, Pd630_LPD04342.
8. (R)-3-Hydroxy-3-methyl-2-oxopentanoate <=> (R)-2,3-Dihydroxy-3-methylpentanoate. (R)-2,3-Dihydroxy-3-methylpentanoate + NADP+ <=> (R)-3-Hydroxy-3-methyl-2-oxopentanoate + NADPH + H+ (R05068, EC 1.1.1.86). Catalysed by ketol-acid reductoisomerase: Pd630_LPD03156, Pd630_LPD04342.
9. (R)-2,3-Dihydroxy-3-methylpentanoate => (S)-3-Methyl-2-oxopentanoic acid. (R)-2,3-Dihydroxy-3-methylpentanoate <=> (S)-3-Methyl-2-oxopentanoic acid + H2O (R05070, EC 4.2.1.9). Catalysed by dihydroxy-acid dehydratase: Pd630_LPD01604, Pd630_LPD03149.
10. (S)-3-Methyl-2-oxopentanoic acid => L-Isoleucine. L-Isoleucine + 2-Oxoglutarate <=> (S)-3-Methyl-2-oxopentanoic acid + L-Glutamate (R02199, EC 2.6.1.42). Catalysed by branched-chain amino acid aminotransferase: Pd630_LPD05244, Pd630_LPD07207.

Reaction sequence 2:
1. 3-Methyl-2-oxobutanoic acid + Acetyl-CoA => alpha-Isopropylmalate. alpha-Isopropylmalate + CoA <=> Acetyl-CoA + 3-Methyl-2-oxobutanoic acid + H2O (R01213, EC 2.3.3.13). Catalysed by 2-isopropylmalate synthase: Pd630_LPD00626, Pd630_LPD01686.
2. alpha-Isopropylmalate <=> (2R,3S)-3-Isopropylmalate. alpha-Isopropylmalate <=> 2-Isopropylmaleate + H2O (R03968, EC 4.2.1.33). Catalysed by 3-isopropylmalate/(R)-2-methylmalate dehydratase large subunit: Pd630_LPD00126, Pd630_LPD03167, Pd630_LPD07315; 3-isopropylmalate/(R)-2-methylmalate dehydratase small subunit: Pd630_LPD00127, Pd630_LPD03168, Pd630_LPD07316, Pd630_LPD12059. Then: (2R,3S)-3-Isopropylmalate <=> 2-Isopropylmaleate + H2O (R04001, EC 4.2.1.33). Catalysed by 3-isopropylmalate/(R)-2-methylmalate dehydratase large subunit: Pd630_LPD00126, Pd630_LPD03167, Pd630_LPD07315; 3-isopropylmalate/(R)-2-methylmalate dehydratase small subunit: Pd630_LPD00127, Pd630_LPD03168, Pd630_LPD07316, Pd630_LPD12059.
3. (2R,3S)-3-Isopropylmalate => 4-Methyl-2-oxopentanoate. (2R,3S)-3-Isopropylmalate + NAD+ <=> (2S)-2-Isopropyl-3-oxosuccinate + NADH + H+ (R04426, EC 1.1.1.85). Catalysed by 3-isopropylmalate dehydrogenase: Pd630_LPD00315, Pd630_LPD03158, Pd630_LPD04403, Pd630_LPD05072. Then: 4-Methyl-2-oxopentanoate + CO2 <=> (2S)-2-Isopropyl-3-oxosuccinate (R01652). Non-enzymatic.

Reaction sequence 3 (genes listed for only part of it):
1. Pyruvate => (R)-2-Methylmalate. Reaction R07399. No gene is listed for this step.
2. (R)-2-Methylmalate => 2-Methylmaleate. (R)-2-Methylmalate <=> 2-Methylmaleate + H2O (R03896, EC 4.2.1.35). Catalysed by 3-isopropylmalate/(R)-2-methylmalate dehydratase large subunit: Pd630_LPD00126, Pd630_LPD03167, Pd630_LPD07315; 3-isopropylmalate/(R)-2-methylmalate dehydratase small subunit: Pd630_LPD00127, Pd630_LPD03168, Pd630_LPD07316, Pd630_LPD12059.
3. 2-Methylmaleate => D-erythro-3-Methylmalate. 2-Methylmaleate + H2O <=> D-erythro-3-Methylmalate (R03898, EC 4.2.1.35). Catalysed by 3-isopropylmalate/(R)-2-methylmalate dehydratase large subunit: Pd630_LPD00126, Pd630_LPD03167, Pd630_LPD07315; 3-isopropylmalate/(R)-2-methylmalate dehydratase small subunit: Pd630_LPD00127, Pd630_LPD03168, Pd630_LPD07316, Pd630_LPD12059.
4. D-erythro-3-Methylmalate => 2-Oxobutanoate. 2-Oxobutanoate + CO2 + NADH + H+ <=> D-erythro-3-Methylmalate + NAD+ (R00994, EC 1.1.1.85). Catalysed by 3-isopropylmalate dehydrogenase: Pd630_LPD00315, Pd630_LPD03158, Pd630_LPD04403, Pd630_LPD05072.

Further reactions:
  L-Threonine => 2-Oxobutanoate. L-Threonine <=> 2-Oxobutanoate + Ammonia (R00996, EC 4.3.1.19). Catalysed by threonine dehydratase: Pd630_LPD02473, Pd630_LPD05159, Pd630_LPD06115.
  3-Methyl-2-oxobutanoic acid <=> L-Valine. L-Valine + Pyruvate <=> 3-Methyl-2-oxobutanoic acid + L-Alanine (R01215, EC 2.6.1.66). Catalysed by alanine-synthesizing transaminase: Pd630_LPD02037.
  L-Leucine <=> 4-Methyl-2-oxopentanoate. L-Leucine + 2-Oxoglutarate <=> 4-Methyl-2-oxopentanoate + L-Glutamate (R01090, EC 2.6.1.42). Catalysed by branched-chain amino acid aminotransferase: Pd630_LPD05244, Pd630_LPD07207.

Compounds on the reference map, across all species:
Pyruvate; Acetyl-CoA; 2-Oxobutanoate; L-Leucine; 3-Methyl-2-oxobutanoic acid; L-Valine; L-Threonine; 4-Methyl-2-oxopentanoate; L-Isoleucine; (S)-3-Methyl-2-oxopentanoic acid; 2-Methylmaleate; alpha-Isopropylmalate; (R)-2-Methylmalate; 2-Isopropylmaleate; 3-Hydroxy-3-methyl-2-oxobutanoic acid; (2S)-2-Isopropyl-3-oxosuccinate; (R)-2,3-Dihydroxy-3-methylbutanoate; (2R,3S)-3-Isopropylmalate; (S)-2-Aceto-2-hydroxybutanoate; (R)-2,3-Dihydroxy-3-methylpentanoate; (S)-2-Acetolactate; D-erythro-3-Methylmalate; (R)-3-Hydroxy-3-methyl-2-oxopentanoate

Name of this pathway: Valine, leucine and isoleucine biosynthesis - Rhodococcus opacus PD630
KEGG pathway roa00290
Class: Metabolism > Amino acid metabolism

Modules complete in this genome:
  Valine/isoleucine biosynthesis, pyruvate => valine / 2-oxobutanoate => isoleucine (M00019)
  Isoleucine biosynthesis, threonine => 2-oxobutanoate => isoleucine (M00570)
  Leucine biosynthesis, 2-oxoisovalerate => 2-oxoisocaproate (M00432)

Related pathways:
  Glycine, serine and threonine metabolism; Valine, leucine and isoleucine degradation; Pyruvate metabolism
